Organism: Mangrovivirga cuniculi R1DC9, genome GCF_005166025.1 (Bacteroidota); 1 of 46 orthologous groups of one pathway present.

- Cas6, CRISPR/Cas system endoribonuclease Cas6, RAMP superfamily (COG1583): DCC35_RS08755 (WP_137090424.1, 275 aa)
Not found in this genome: Cas3 (COG1203), Csm5 (COG1332), Cmr4 (COG1336), Csm3 (COG1337), Cas2 (COG1343), Cas10 (COG1353), Cmr1 (COG1367), Csm2 (COG1421), Cas4 (COG1468), Csx1 (COG1517), Cas1 (COG1518), Csm4 (COG1567), Cmr6 (COG1604), Cas5 (COG1688), Cmr3 (COG1769), Cas7 (COG1857), Cas3 (COG2254), Cmr5 (COG3337), Csa3 (COG3415), Cas9 (COG3513), Cas7 (COG3649), Csm6 (COG4006), Cas4 (COG4343), Cas6a (COG5551), Cas10d (COG5930), Cas12a (COG5931), Cas3f (COG5932), Cas5f (COG5933), Cas6e (COG5934), Cas6f (COG5935), Cas7f (COG5936), Cas8a4 (COG5937), Cas8b1 (COG5938), Cas8b2 (COG5939), Cas8b3 (COG5940), Cas8c (COG5941), Cas8e (COG5942), Cas8f (COG5943), Cas8g1 (COG5944), Csb1gr7 (COG5945), Csb5gr5 (COG5946), Csc1gr5 (COG5947), Csc2gr7 (COG5948), Cse2gr11 (COG5949), Csx10gr5 (COG5950)

Pathway or system: CRISPR-Cas system.
